# NDST2
Organism: Homo sapiens

Predicted complexes listed under this subunit:
NDST1, NDST2 [hu.MAP]
NDST2, DIPK2B [hu.MAP3]
SPRR1B, NDST2 [hu.MAP3]
NDST3, NDST2, NDST4 [hu.MAP3]
NDST3, NDST2, DIPK2B [hu.MAP3]
SPRR1B, NDST2, DIPK2B [hu.MAP3]